Pectin degradation in Bacteroides nordii CL02T12C05

Class: Glycan metabolism. Proteins placed by automatic annotation (unreviewed entries).

Sub-pathway: 2-dehydro-3-deoxy-D-gluconate from pectin
Step 1 of 5: pectinesterase (EC 3.1.1.11). Genes: HMPREF1068_01172 (I8XL51), HMPREF1068_01170 (I9S8E2)
  [(1->4)-alpha-D-galacturonosyl methyl ester](n) + n H2O = [(1->4)-alpha-D-galacturonosyl](n) + n methanol + n H(+) [RHEA:22380]
Step 4 of 5: 5-dehydro-4-deoxy-D-glucuronate isomerase (EC 5.3.1.17). Genes: kduI (HMPREF1068_00370, I8XX79)
  5-dehydro-4-deoxy-D-glucuronate = 3-deoxy-D-glycero-2,5-hexodiulosonate [RHEA:23896]
